EMBL GEMs Aeromonas molluscorum 848: Inorganic Ion Transport and Metabolism
Organism: Aeromonas molluscorum 848
49 reactions and 48 genes.
The model file names no subsystems; reactions are grouped by the subsystem or pathway that their identifiers have in BiGG, VMH, KEGG or MetaCyc, so a group may be only a fragment of its pathway.

1. Arsenate reductase, EC 1.20.4.1
   Arsenate + 2 Reduced glutathione -> Arsenite + Oxidized glutathione + H2O  (cytosol)
   Genes: WP_005903611.1

2. Calcium (Ca+2) transport out via proton antiport (periplasm)
   Calcium [cytosol] + H+ [periplasm] -> H+ [cytosol] + Calcium [periplasm]
   Genes: WP_005892729.1

3. Calcium / sodium antiporter (1:1)
   Calcium [cytosol] + Sodium [periplasm] <-> Sodium [cytosol] + Calcium [periplasm]
   Genes: WP_005897141.1 or WP_040318931.1

4. Chloride transport out via proton antiport (2:1) (periplasm)
   H+ [cytosol] + 2 Chloride [periplasm] -> 2 Chloride [cytosol] + H+ [periplasm]
   Genes: WP_040319004.1

5. Copper transport in via permease (no H+)
   Cu2+ [periplasm] -> Cu2+ [cytosol]

6. Cyanide sulfurtransferase (periplasmic), EC 2.8.1.1
   Hydrogen cyanide + Thiosulfate -> H+ + Sulfite + Thiocyanate  (periplasm)
   Genes: WP_005899323.1 or WP_005903152.1

7. 23dhbsz3  Fe III import
   H+ [periplasm] + 2-3-dihydroxybenzoylserine trimer-Fe-III [extracellular space] -> H+ [cytosol] + 2-3-dihydroxybenzoylserine trimer-Fe-III [periplasm]

8. 23dhbsz3 Fe III transport via ABC system periplasm
   ATP [cytosol] + H2O [cytosol] + 2-3-dihydroxybenzoylserine trimer-Fe-III [periplasm] -> ADP [cytosol] + H+ [cytosol] + Phosphate [cytosol] + 2-3-dihydroxybenzoylserine trimer-Fe-III [cytosol]

9. Fe3dhbzs3 Fe III reduction and offloading
   Reduced riboflavin + 2 2-3-dihydroxybenzoylserine trimer-Fe-III -> 2 Fe2+ + 2 H+ + Riboflavin + 2 2-3-dihydroxybenzoylserine trimer  (cytosol)

10. 23DHBS polymer hydrolase
   H2O + 2-3-dihydroxybenzoylserine trimer -> 2,3-dihydroxybenzoylserine + 2-3-dihydroxybenzoylserine dimer  (cytosol)

11. 23DHBS polymer hydrolase
   H2O + 2-3-dihydroxybenzoylserine dimer -> 2 2,3-dihydroxybenzoylserine  (cytosol)

12. Iron (Fe+2) transport out via proton antiport (periplasm)
   Fe2+ [cytosol] + H+ [periplasm] -> H+ [cytosol] + Fe2+ [periplasm]
   Genes: WP_005907917.1

13. Iron (II) transport via ABC system (periplasm)
   ATP [cytosol] + H2O [cytosol] + Fe2+ [periplasm] -> ADP [cytosol] + Fe2+ [cytosol] + H+ [cytosol] + Phosphate [cytosol]
   Genes: WP_005895219.1 or WP_005898689.1

14. Iron (II) transport in via proton symport (periplasm)
   Fe2+ [periplasm] + H+ [periplasm] -> Fe2+ [cytosol] + H+ [cytosol]
   Genes: WP_005895387.1

15. Iron (III) transport via ABC system (periplasm to cytoplasm), EC 3.6.3.30
   ATP [cytosol] + H2O [cytosol] + Fe3+ [periplasm] -> ADP [cytosol] + Fe3+ [cytosol] + H+ [cytosol] + Phosphate [cytosol]
   Genes: WP_005904821.1 and WP_005904823.1 and WP_040319239.1

16. Fe-enterobactin transport via ABC system (periplasm), EC 3.6.3.34
   ATP [cytosol] + H2O [cytosol] + Fe-enterobactin [periplasm] -> ADP [cytosol] + Fe-enterobactin [cytosol] + H+ [cytosol] + Phosphate [cytosol]

17. Fe-enterobactin reduction (Fe(III)-unloading)
   2 Fe-enterobactin + Reduced riboflavin -> 2 Enterochelin + 2 Fe2+ + 2 H+ + Riboflavin  (cytosol)

18. Enterochelin transport (secretion periplasm)
   Enterochelin [periplasm] + H+ [periplasm] -> H+ [cytosol] + Enterochelin [extracellular space]
   Genes: WP_083940352.1

19. Mercury (Hg+2) transport out via proton antiport (periplasm)
   Hg2+ [cytosol] + H+ [periplasm] -> H+ [cytosol] + Hg2+ [periplasm]
   Genes: WP_005907917.1

20. Magnesium (+2) transport in via diffusion
   Magnesium [periplasm] -> Magnesium [cytosol]
   Genes: WP_005898440.1

21. Magnesium (Mg+2) ABC transporter (ubtake, periplasm), EC 3.6.3.2
   ATP [cytosol] + H2O [cytosol] + Magnesium [periplasm] -> ADP [cytosol] + H+ [cytosol] + Magnesium [cytosol] + Phosphate [cytosol]
   Genes: WP_005894492.1

22. Manganese (Mn+2) transport out via proton antiport (periplasm)
   Mn2+ [cytosol] + H+ [periplasm] -> H+ [cytosol] + Mn2+ [periplasm]
   Genes: WP_005907917.1

23. Molybdate transport via ABC system (periplasm), EC 3.6.3.29
   ATP [cytosol] + H2O [cytosol] + Molybdate [periplasm] -> ADP [cytosol] + H+ [cytosol] + Molybdate [cytosol] + Phosphate [cytosol]
   Genes: WP_005891744.1 and WP_005891747.1 and WP_005891749.1 and WP_005891755.1

24. Nitrious oxide transport (diffusion)
   Nitrous oxide [periplasm] <-> Nitrous oxide [cytosol]
   Genes: none (spontaneous)

25. Sodium proton antiporter (H:NA is 1.5) (periplasm)
   2 Sodium [cytosol] + 3 H+ [periplasm] -> 3 H+ [cytosol] + 2 Sodium [periplasm]
   Genes: WP_005902599.1

26. Sodium proton antiporter (H:NA is 2) (periplasm)
   Sodium [cytosol] + 2 H+ [periplasm] -> 2 H+ [cytosol] + Sodium [periplasm]
   Genes: WP_005892402.1

27. Sodium transport out via proton antiport (cytoplasm to periplasm)
   Sodium [cytosol] + H+ [periplasm] -> H+ [cytosol] + Sodium [periplasm]
   Genes: WP_005891942.1 or WP_005892670.1 or WP_005892729.1 or WP_005906041.1 or WP_005906986.1

28. Ammonia reversible transport (periplasm)
   Ammonium [periplasm] <-> Ammonium [cytosol]
   Genes: WP_005907255.1 (can also be spontaneous)

29. Nitrite transport in via proton symport, reversible (periplasm)
   H+ [periplasm] + Nitrite [periplasm] <-> H+ [cytosol] + Nitrite [cytosol]
   Genes: WP_005890645.1

30. NO transport (diffusion)
   Nitric oxide [periplasm] <-> Nitric oxide [cytosol]
   Genes: none (spontaneous)

31. O2 transport via diffusion (periplasm)
   O2 [periplasm] <-> O2 [cytosol]
   Genes: none (spontaneous)

32. Phosphate reversible transport via symport (periplasm)
   H+ [periplasm] + Phosphate [periplasm] <-> H+ [cytosol] + Phosphate [cytosol]
   Genes: WP_005902595.1

33. Phosphate transport via ABC system (uptake, periplasm), EC 3.6.3.27
   ATP [cytosol] + H2O [cytosol] + Phosphate [periplasm] -> ADP [cytosol] + H+ [cytosol] + 2 Phosphate [cytosol]
   Genes: WP_005893834.1 and WP_005893836.1 and WP_005893837.1 and WP_005897181.1

34. Salmochelin S4 Fe III transport via ABC system periplasm
   ATP [cytosol] + H2O [cytosol] + Salmochelin-S4-Fe-III [periplasm] -> ADP [cytosol] + H+ [cytosol] + Phosphate [cytosol] + Salmochelin-S4-Fe-III [cytosol]
   Genes: WP_005891890.1 and WP_005891893.1 and WP_040318796.1 and WP_040319376.1

35. Salmochelin S4 Fe III reduction Fe III unloading
   Reduced riboflavin + 2 Salmochelin-S4-Fe-III -> 2 Fe2+ + 2 H+ + Riboflavin + 2 Salmochelin-S4  (cytosol)

36. Salmochelin S4 transport secretion periplasm
   H+ [periplasm] + Salmochelin-S4 [periplasm] -> H+ [cytosol] + Salmochelin-S4 [extracellular space]

37. Sulfate transport in via proton symport (periplasm to cytoplasm)
   H+ [periplasm] + Sulfate [periplasm] -> H+ [cytosol] + Sulfate [cytosol]
   Genes: WP_040318864.1

38. Sulfate transport via ABC system (periplasm), EC 3.6.3.25
   ATP [cytosol] + H2O [cytosol] + Sulfate [periplasm] -> ADP [cytosol] + H+ [cytosol] + Phosphate [cytosol] + Sulfate [cytosol]
   Genes: WP_005891744.1 and WP_005891747.1 and WP_005891749.1 and WP_005891755.1

39. Thiosulfate transport via ABC system (periplasm), EC 3.6.3.25
   ATP [cytosol] + H2O [cytosol] + Thiosulfate [periplasm] -> ADP [cytosol] + H+ [cytosol] + Phosphate [cytosol] + Thiosulfate [cytosol]
   Genes: WP_005891744.1 and WP_005891747.1 and WP_005891749.1 and WP_005891755.1

40. Zinc (Zn+2) transport out via proton antiport (periplasm)
   Zinc [cytosol] + H+ [periplasm] -> H+ [cytosol] + Zinc [periplasm]
   Genes: WP_005907917.1

41. Cadmium (Cd+2) transport out via proton antiport (periplasm)
   Cadmium [cytosol] + H+ [periplasm] -> H+ [cytosol] + Cadmium [periplasm]
   Genes: WP_005907917.1

42. Cadmium (+2) transport in via permease (no H+)
   Cadmium [periplasm] -> Cadmium [cytosol]

43. Cobalt (Co+2) transport out via proton antiport (periplasm)
   Co2+ [cytosol] + H+ [periplasm] -> H+ [cytosol] + Co2+ [periplasm]
   Genes: WP_005907917.1

44. Cobalt transport in via permease (no H+)
   Co2+ [periplasm] -> Co2+ [cytosol]
   Genes: WP_005898440.1

45. Potassium ABC transporter (periplasm), EC 3.6.3.12
   ATP [cytosol] + H2O [cytosol] + Potassium [periplasm] -> ADP [cytosol] + H+ [cytosol] + Potassium [cytosol] + Phosphate [cytosol]
   Genes: WP_005908029.1 and WP_005908032.1 and WP_083940413.1

46. Potassium transport out via proton antiport (periplasm)
   Potassium [cytosol] + H+ [periplasm] -> H+ [cytosol] + Potassium [periplasm]
   Genes: WP_005892112.1 or WP_005892729.1 or WP_005895766.1 or WP_005906041.1 or WP_005906986.1

47. Potassium transport in via proton symport (periplasm)
   H+ [periplasm] + Potassium [periplasm] -> H+ [cytosol] + Potassium [cytosol]
   Genes: WP_005893470.1 or WP_005903894.1 or (WP_005893470.1 and WP_005909553.1) or (WP_005893470.1 and WP_005911938.1) or (WP_005893470.1 and WP_005909553.1 and WP_005911938.1)

48. Nickle (Ni+2) transport out via proton antiport (periplasm)
   Nickel [cytosol] + H+ [periplasm] -> H+ [cytosol] + Nickel [periplasm]
   Genes: WP_005907917.1

49. Nickel (+2) transport in via permease (no H+)
   Nickel [periplasm] -> Nickel [cytosol]
   Genes: WP_005898440.1

Genes: WP_005903611.1, WP_005892729.1, WP_005897141.1, WP_040318931.1, WP_005907917.1, WP_040319004.1, WP_005898440.1, WP_005899323.1, WP_005903152.1, WP_005895219.1, WP_005898689.1, WP_005895387.1, WP_005904821.1, WP_005904823.1, WP_040319239.1, WP_083940352.1, WP_005908029.1, WP_005908032.1, WP_083940413.1, WP_005893470.1, WP_005903894.1, WP_005909553.1, WP_005911938.1, WP_005892112.1, WP_005895766.1, WP_005906041.1, WP_005906986.1, WP_005894492.1, WP_005891744.1, WP_005891747.1, WP_005891749.1, WP_005891755.1, WP_005902599.1, WP_005892402.1, WP_005891942.1, WP_005892670.1, WP_005907255.1, WP_005890645.1, WP_005902595.1, WP_005893834.1, WP_005893836.1, WP_005893837.1, WP_005897181.1, WP_005891890.1, WP_005891893.1, WP_040318796.1, WP_040319376.1, WP_040318864.1